# Thiamine metabolism - Streptococcus ruminicola
KEGG pathway srum00730
Organism: Streptococcus ruminicola (Prokaryotes > Bacteria > Bacilli > Streptococcus)
Genes are placed on KEGG's reference pathway by orthology. The organism may not use every step.
Class: Metabolism > Metabolism of cofactors and vitamins

Thiamine salvage pathway, HMP/HET => TMP (module M00899, complete in this genome):
Step 1: 5-(2-Hydroxyethyl)-4-methylthiazole => 4-Methyl-5-(2-phosphooxyethyl)thiazole. ATP + 5-(2-Hydroxyethyl)-4-methylthiazole <=> ADP + 4-Methyl-5-(2-phosphooxyethyl)thiazole (R04448, EC 2.7.1.50). Catalysed by hydroxyethylthiazole kinase: thiM (GPZ88_09315).
Step 2: New starting compound: 4-Amino-5-hydroxymethyl-2-methylpyrimidine => 4-Amino-2-methyl-5-(phosphooxymethyl)pyrimidine. ATP + 4-Amino-5-hydroxymethyl-2-methylpyrimidine <=> ADP + 4-Amino-2-methyl-5-(phosphooxymethyl)pyrimidine (R03471, EC 2.7.1.49). Catalysed by hydroxymethylpyrimidine/phosphomethylpyrimidine kinase: thiD (GPZ88_09320).
Step 3: 4-Amino-2-methyl-5-(phosphooxymethyl)pyrimidine => 4-Amino-5-hydroxymethyl-2-methylpyrimidine diphosphate. ATP + 4-Amino-2-methyl-5-(phosphooxymethyl)pyrimidine <=> ADP + 4-Amino-5-hydroxymethyl-2-methylpyrimidine diphosphate (R04509, EC 2.7.4.7). Catalysed by hydroxymethylpyrimidine/phosphomethylpyrimidine kinase: thiD.
Step 4: 4-Amino-5-hydroxymethyl-2-methylpyrimidine diphosphate + 4-Methyl-5-(2-phosphooxyethyl)thiazole => Thiamin monophosphate. 4-Amino-5-hydroxymethyl-2-methylpyrimidine diphosphate + 4-Methyl-5-(2-phosphooxyethyl)thiazole <=> Diphosphate + Thiamin monophosphate (R03223, EC 2.5.1.3). Catalysed by thiamine-phosphate pyrophosphorylase: GPZ88_09310.

Further reactions:
* Adenylyl-[sulfur-carrier protein] => Thiocarboxy-[sulfur-carrier protein]. [Enzyme]-S-sulfanylcysteine + Adenylyl-[sulfur-carrier protein] + Reduced acceptor <=> AMP + Thiocarboxy-[sulfur-carrier protein] + [Enzyme]-cysteine + Acceptor (R07461, EC 2.8.1.4). Catalysed by tRNA uracil 4-sulfurtransferase: thiI (GPZ88_00140).
* 4-Amino-5-hydroxymethyl-2-methylpyrimidine diphosphate + 2-(2-Carboxy-4-methylthiazol-5-yl)ethyl phosphate => Thiamin monophosphate. 4-Amino-5-hydroxymethyl-2-methylpyrimidine diphosphate + 2-(2-Carboxy-4-methylthiazol-5-yl)ethyl phosphate <=> Thiamin monophosphate + Diphosphate + CO2 (R10712, EC 2.5.1.3). Catalysed by thiamine-phosphate pyrophosphorylase: GPZ88_09310.
* Thiamin monophosphate => Thiamine. Thiamin monophosphate + H2O <=> Thiamine + Orthophosphate (R02135, EC 3.1.3.100). Catalysed by ribosome biogenesis GTPase / thiamine phosphate phosphatase: rsgA (GPZ88_03250).
* Thiamine => Thiamin diphosphate. ATP + Thiamine <=> AMP + Thiamin diphosphate (R00619, EC 2.7.6.2). Catalysed by thiamine pyrophosphokinase: GPZ88_03240.
* Thiamin diphosphate => Thiamin monophosphate. Thiamin diphosphate + H2O <=> Thiamin monophosphate + Orthophosphate (R00615, EC 3.6.1.-). Catalysed by ribosome biogenesis GTPase / thiamine phosphate phosphatase: rsgA.
* Thiamin diphosphate => Thiamin triphosphate. Thiamin diphosphate + ADP <=> Thiamin triphosphate + AMP (R11319, EC 2.7.4.3). Catalysed by adenylate kinase: GPZ88_04835.
* Thiamine => 4-Amino-5-hydroxymethyl-2-methylpyrimidine + 5-(2-Hydroxyethyl)-4-methylthiazole. Thiamine + H2O <=> 4-Amino-5-hydroxymethyl-2-methylpyrimidine + 5-(2-Hydroxyethyl)-4-methylthiazole + H+ (R02133, EC 3.5.99.2). Catalysed by thiaminase (transcriptional activator TenA): tenA (GPZ88_09325).
* 4-Amino-5-aminomethyl-2-methylpyrimidine => 4-Amino-5-hydroxymethyl-2-methylpyrimidine. 4-Amino-5-aminomethyl-2-methylpyrimidine + H2O <=> 4-Amino-5-hydroxymethyl-2-methylpyrimidine + Ammonia (R09993, EC 3.5.99.2). Catalysed by thiaminase (transcriptional activator TenA): tenA.
* D-Glyceraldehyde 3-phosphate + Pyruvate => 1-Deoxy-D-xylulose 5-phosphate. Pyruvate + D-Glyceraldehyde 3-phosphate <=> 1-Deoxy-D-xylulose 5-phosphate + CO2 (R05636, EC 2.2.1.7). Catalysed by 1-deoxy-D-xylulose-5-phosphate synthase: GPZ88_09850.
* [Enzyme]-cysteine + L-Cysteine => [Enzyme]-S-sulfanylcysteine. [Enzyme]-cysteine + L-Cysteine <=> [Enzyme]-S-sulfanylcysteine + L-Alanine (R07460, EC 2.8.1.7). Catalysed by cysteine desulfurase: GPZ88_00145, GPZ88_08440.

Modules complete in this genome:
* Thiamine salvage pathway, HMP/HET => TMP (M00899)
